IMP biosynthesis via salvage pathway in Miniimonas arenae

Class: Purine metabolism. Proteins placed by automatic annotation (unreviewed entries).

Sub-pathway: IMP from hypoxanthine
Step 1 of 1: hypoxanthine phosphoribosyltransferase (EC 2.4.2.8). Genes: hpt (FH969_02200, A0A5C5BEQ9)
  GMP + diphosphate = guanine + 5-phospho-alpha-D-ribose 1-diphosphate [RHEA:25424]
  IMP + diphosphate = hypoxanthine + 5-phospho-alpha-D-ribose 1-diphosphate [RHEA:17973]
